A KEGG organism pathway
Organism: Sus scrofa (pig) (Eukaryotes > Animals > Mammals > Artiodactyla)
Projected from a reference pathway through KEGG orthologs, so not all of it need apply to this organism.

[Genes]
* PSMA1 (100516779): proteasome subunit alpha type-1 [K02725; EC 3.4.25.1]
* PSMA2 (100620420): proteasome subunit alpha type-2 [K02726; EC 3.4.25.1]
* PSMA3 (100154408): proteasome subunit alpha type-3 [K02727; EC 3.4.25.1]
* PSMA4 (397058): proteasome subunit alpha type-4 [K02728; EC 3.4.25.1]
* PSMA5 (497063): proteasome subunit alpha type-5 [K02729; EC 3.4.25.1]
* PSMA6 (100156790): proteasome subunit alpha type-6 [K02730; EC 3.4.25.1]
* PSMA8 (100513739): proteasome subunit alpha type-7-like isoform X1 [K02731; EC 3.4.25.1]
* PSMA7 (100626738): proteasome subunit alpha type-7 [K02731; EC 3.4.25.1]
* PSMB1 (100621969): proteasome subunit beta type-1 [K02732; EC 3.4.25.1]
* PSMB10 (733626): proteasome subunit beta type-10 [K02733; EC 3.4.25.1]
* PSMB2 (100622444): proteasome subunit beta type-2 [K02734; EC 3.4.25.1]
* PSMB3 (497064): proteasome subunit beta type-3 [K02735; EC 3.4.25.1]
* PSMB4 (100153923): proteasome subunit beta type-4 [K02736; EC 3.4.25.1]
* PSMB5 (100155139): proteasome subunit beta type-5 [K02737; EC 3.4.25.1]
* PSMB6 (497065): proteasome subunit beta type-6 [K02738; EC 3.4.25.1]
* PSMB7 (100037992): proteasome subunit beta type-7 precursor [K02739; EC 3.4.25.1]
* PSMB8 (396975): proteasome subunit beta type-8 [K02740; EC 3.4.25.1]
* PSMB9 (654294): proteasome subunit beta type-9 [K02741; EC 3.4.25.1]
* PSMD2 (100627568): 26S proteasome non-ATPase regulatory subunit 2 [K03028]
* PSMD4 (733583): 26S proteasome non-ATPase regulatory subunit 4 [K03029]
* PSMD14 (100156327): 26S proteasome non-ATPase regulatory subunit 14 [K03030]
* PSMD8 (100515483): 26S proteasome non-ATPase regulatory subunit 8 [K03031]
* PSMD1 (100153828): 26S proteasome non-ATPase regulatory subunit 1 [K03032]
* PSMD3 (100512253): 26S proteasome non-ATPase regulatory subunit 3 [K03033]
* PSMD12 (100524394): 26S proteasome non-ATPase regulatory subunit 12 [K03035]
* PSMD11 (100523278): LOW QUALITY PROTEIN: 26S proteasome non-ATPase regulatory subunit 11 [K03036]
* PSMD6 (100519870): 26S proteasome non-ATPase regulatory subunit 6 [K03037]
* PSMD7 (100626274): 26S proteasome non-ATPase regulatory subunit 7 [K03038]
* PSMD13 (100517815): 26S proteasome non-ATPase regulatory subunit 13 [K03039]
* PSMC2 (100514865): 26S protease regulatory subunit 7 [K03061]
* PSMC1 (100155274): 26S protease regulatory subunit 4 [K03062]
* PSMC4 (110260986): 26S protease regulatory subunit 6B [K03063]
* PSMC6 (100154148): 26S protease regulatory subunit 10B [K03064]
* PSMC3 (100512454): 26S protease regulatory subunit 6A isoform X1 [K03065]
* PSMC5 (397043): 26S protease regulatory subunit 8 [K03066]
* IFNG (396991): interferon gamma precursor [K04687]
* 102157770: proteasomal ubiquitin receptor ADRM1 [K06691]
* ADRM1 (110257483): proteasomal ubiquitin receptor ADRM1 isoform X1 [K06691]
* PSMD9 (100525255): 26S proteasome non-ATPase regulatory subunit 9 [K06693]
* PSME1 (397572): proteasome activator complex subunit 1 [K06696]
* PSME2 (397522): proteasome activator complex subunit 2 [K06697]
* PSME3 (397625): proteasome activator complex subunit 3 [K06698]
* PSME4 (100517820): proteasome activator complex subunit 4 isoform X1 [K06699]
* PSMF1 (100152620): proteasome inhibitor PI31 subunit [K06700]
* SEM1 (100155621): 26S proteasome complex subunit SEM1 [K10881]
* PSMB11 (100153926): proteasome subunit beta type-11 [K11598; EC 3.4.25.1]

Name of this pathway: Proteasome - Sus scrofa (pig)
KEGG pathway ssc03050
Class: Genetic Information Processing > Folding, sorting and degradation

The proteasome is a protein-destroying apparatus involved in many essential cellular functions, such as regulation of cell cycle, cell differentiation, signal transduction pathways, antigen processing for appropriate immune responses, stress signaling, inflammatory responses, and apoptosis. It is capable of degrading a variety of cellular proteins in a rapid and timely fashion and most substrate proteins are modified by ubiquitin before their degradation by the proteasome. The proteasome is a large protein complex consisting of a proteolytic core called the 20S particle and ancillary factors that regulate its activity in various ways. The most common form is the 26S proteasome containing one 20S core particle and two 19S regulatory particles that enable the proteasome to degrade ubiquitinated proteins by an ATP-dependent mechanism. Another form is the immunoproteasome containing two 11S regulatory particles, PA28 alpha and PA28 beta, which are induced by interferon gamma under the conditions of intensified immune response. Other regulatory particles include PA28 gamma and PA200. Although PA28 gamma also belongs to a family of activators of the 20S proteasome, it is localized within the nucleus and forms a homoheptamer. PA28 gamma has been implicated in the regulation of cell cycle progression and apoptosis. PA200 has been identified as a large nuclear protein that stimulates proteasomal hydrolysis of peptides.
